Complex: Predicted complex IDH1-PLS3
Organism: Homo sapiens
Complex Portal accession: CPX-17434

Components:
1. IDH1 (Isocitrate dehydrogenase [NADP] cytoplasmic, UniProt O75874)
2. PLS3 (Plastin-3, UniProt P13797)

hu.MAP: huMAP3_02650.1
Evidence: machine learning method evidence used in automatic assertion (ECO:0008004)